# LOC105057127 targets

Organism: Elaeis guineensis
Source: PlantRegMap
Method: promoter scan with the factor's binding motif, no further support

Genes with the motif in their promoter (1816):
LOC105031977, LOC105032042, LOC105032067, LOC105032082, LOC105032084, LOC105032113, LOC105032124, LOC105032129, LOC105032137, LOC105032138, LOC105032147, LOC105032154, LOC105032156, LOC105032182, LOC105032220, LOC105032222, LOC105032254, LOC105032259, LOC105032270, LOC105032310, LOC105032323, LOC105032333, LOC105032334, LOC105032338, LOC105032415,
LOC105032416, LOC105032423, LOC105032435, LOC105032475, LOC105032502, LOC105032526, LOC105032536, LOC105032540, LOC105032608, LOC105032639, LOC105032656, LOC105032674, LOC105032681, LOC105032687, LOC105032697, LOC105032720, LOC105032745, LOC105032804, LOC105032806, LOC105032825, LOC105032828, LOC105032843, LOC105032845, LOC105032883, LOC105032905,
LOC105032928, LOC105032939, LOC105032978, LOC105033005, LOC105033071, LOC105033079, LOC105033081, LOC105033104, LOC105033105, LOC105033115, LOC105033119, LOC105033133, LOC105033140, LOC105033144, LOC105033151, LOC105033166, LOC105033168, LOC105033176, LOC105033286, LOC105033345, LOC105033360, LOC105033374, LOC105033379, LOC105033392, LOC105033424,
LOC105033426, LOC105033456, LOC105033460, LOC105033485, LOC105033502, LOC105033505, LOC105033524, LOC105033533, LOC105033534, LOC105033543, LOC105033567, LOC105033573, LOC105033587, LOC105033591, LOC105033600, LOC105033635, LOC105033644, LOC105033652, LOC105033663, LOC105033684, LOC105033692, LOC105033708, LOC105033725, LOC105033736, LOC105033757,
LOC105033758, LOC105033764, LOC105033773, LOC105033786, LOC105033796, LOC105033824, LOC105033838, LOC105033840, LOC105033847, LOC105033935, LOC105033955, LOC105033995, LOC105034027, LOC105034043, LOC105034072, LOC105034084, LOC105034136, LOC105034139, LOC105034184, LOC105034193, LOC105034194, LOC105034202, LOC105034230, LOC105034247, LOC105034271,
LOC105034283, LOC105034286, LOC105034288, LOC105034309, LOC105034316, LOC105034321, LOC105034371, LOC105034406, LOC105034409, LOC105034488, LOC105034492, LOC105034526, LOC105034563, LOC105034566, LOC105034568, LOC105034570, LOC105034602, LOC105034631, LOC105034655, LOC105034656, LOC105034667, LOC105034668, LOC105034673, LOC105034675, LOC105034690,
LOC105034697, LOC105034712, LOC105034736, LOC105034739, LOC105034760, LOC105034779, LOC105034793, LOC105034816, LOC105034837, LOC105034838, LOC105034853, LOC105034873, LOC105034895, LOC105034899, LOC105034921, LOC105034940, LOC105034950, LOC105034968, LOC105034989, LOC105034996, LOC105035004, LOC105035059, LOC105035142, LOC105035163, LOC105035169,
LOC105035218, LOC105035219, LOC105035222, LOC105035276, LOC105035284, LOC105035285, LOC105035370, LOC105035382, LOC105035383, LOC105035400, LOC105035418, LOC105035427, LOC105035431, LOC105035438, LOC105035466, LOC105035485, LOC105035490, LOC105035491, LOC105035506, LOC105035509, LOC105035510, LOC105035541, LOC105035552, LOC105035569, LOC105035585,
LOC105035602, LOC105035651, LOC105035660, LOC105035684, LOC105035713, LOC105035724, LOC105035729, LOC105035740, LOC105035752, LOC105035754, LOC105035768, LOC105035798, LOC105035810, LOC105035822, LOC105035835, LOC105035870, LOC105035883, LOC105035892, LOC105035900, LOC105035917, LOC105035932, LOC105035933, LOC105035943, LOC105035950, LOC105035955,
LOC105035976, LOC105035982, LOC105036010, LOC105036048, LOC105036049, LOC105036068, LOC105036069, LOC105036072, LOC105036073, LOC105036095, LOC105036099, LOC105036111, LOC105036124, LOC105036131, LOC105036137, LOC105036155, LOC105036160, LOC105036193, LOC105036211, LOC105036222, LOC105036227, LOC105036279, LOC105036294, LOC105036345, LOC105036348,
LOC105036367, LOC105036371, LOC105036377, LOC105036379, LOC105036392, LOC105036401, LOC105036417, LOC105036452, LOC105036467, LOC105036473, LOC105036483, LOC105036515, LOC105036520, LOC105036551, LOC105036558, LOC105036563, LOC105036578, LOC105036646, LOC105036705, LOC105036710, LOC105036734, LOC105036799, LOC105036861, LOC105036877, LOC105036914,
LOC105036961, LOC105036968, LOC105037059, LOC105037063, LOC105037083, LOC105037091, LOC105037092, LOC105037096, LOC105037106, LOC105037107, LOC105037119, LOC105037149, LOC105037169, LOC105037173, LOC105037181, LOC105037214, LOC105037272, LOC105037289, LOC105037304, LOC105037305, LOC105037308, LOC105037326, LOC105037332, LOC105037343, LOC105037348,
LOC105037367, LOC105037381, LOC105037385, LOC105037390, LOC105037399, LOC105037436, LOC105037472, LOC105037482, LOC105037493, LOC105037511, LOC105037532, LOC105037558, LOC105037564, LOC105037573, LOC105037575, LOC105037631, LOC105037650, LOC105037654, LOC105037692, LOC105037709, LOC105037710, LOC105037711, LOC105037736, LOC105037752, LOC105037755,
LOC105037758, LOC105037765, LOC105037767, LOC105037793, LOC105037836, LOC105037846, LOC105037877, LOC105037894, LOC105037903, LOC105037970, LOC105037977, LOC105038017, LOC105038026, LOC105038029, LOC105038044, LOC105038157, LOC105038161, LOC105038188, LOC105038197, LOC105038201, LOC105038218, LOC105038222, LOC105038271, LOC105038280, LOC105038283,
LOC105038293, LOC105038313, LOC105038328, LOC105038361, LOC105038374, LOC105038377, LOC105038378, LOC105038413, LOC105038427, LOC105038463, LOC105038483, LOC105038500, LOC105038519, LOC105038622, LOC105038626, LOC105038681, LOC105038688, LOC105038698, LOC105038709, LOC105038712, LOC105038731, LOC105038734, LOC105038735, LOC105038753, LOC105038804,
LOC105038856, LOC105038876, LOC105038886, LOC105038905, LOC105038920, LOC105038922, LOC105038929, LOC105038930, LOC105038946, LOC105038950, LOC105038963, LOC105038981, LOC105038986, LOC105038994, LOC105038999, LOC105039001, LOC105039028, LOC105039038, LOC105039043, LOC105039049, LOC105039073, LOC105039079, LOC105039088, LOC105039108, LOC105039132,
LOC105039155, LOC105039157, LOC105039202, LOC105039220, LOC105039222, LOC105039231, LOC105039255, LOC105039285, LOC105039294, LOC105039299, LOC105039324, LOC105039360, LOC105039367, LOC105039372, LOC105039383, LOC105039384, LOC105039388, LOC105039393, LOC105039400, LOC105039423, LOC105039424, LOC105039440, LOC105039456, LOC105039501, LOC105039557,
LOC105039578, LOC105039595, LOC105039606, LOC105039630, LOC105039654, LOC105039662, LOC105039663, LOC105039682, LOC105039687, LOC105039691, LOC105039701, LOC105039713, LOC105039714, LOC105039748, LOC105039772, LOC105039776, LOC105039788, LOC105039818, LOC105039830, LOC105039831, LOC105039873, LOC105039900, LOC105039940, LOC105039950, LOC105039958,
LOC105040016, LOC105040026, LOC105040031, LOC105040049, LOC105040076, LOC105040082, LOC105040137, LOC105040155, LOC105040158, LOC105040168, LOC105040184, LOC105040197, LOC105040198, LOC105040202, LOC105040209, LOC105040258, LOC105040288, LOC105040300, LOC105040302, LOC105040321, LOC105040328, LOC105040370, LOC105040376, LOC105040379, LOC105040385,
LOC105040441, LOC105040469, LOC105040484, LOC105040493, LOC105040522, LOC105040565, LOC105040575, LOC105040647, LOC105040659, LOC105040669, LOC105040683, LOC105040688, LOC105040695, LOC105040698, LOC105040713, LOC105040729, LOC105040732, LOC105040738, LOC105040763, LOC105040781, LOC105040796, LOC105040801, LOC105040804, LOC105040808, LOC105040809,
LOC105040841, LOC105040884, LOC105040898, LOC105040912, LOC105040919, LOC105040924, LOC105040928, LOC105040934, LOC105040953, LOC105040971, LOC105040991, LOC105041001, LOC105041029, LOC105041065, LOC105041067, LOC105041114, LOC105041129, LOC105041146, LOC105041156, LOC105041157, LOC105041187, LOC105041191, LOC105041197, LOC105041202, LOC105041216,
LOC105041251, LOC105041269, LOC105041271, LOC105041298, LOC105041306, LOC105041311, LOC105041333, LOC105041347, LOC105041349, LOC105041366, LOC105041372, LOC105041378, LOC105041381, LOC105041393, LOC105041394, LOC105041423, LOC105041437, LOC105041451, LOC105041464, LOC105041467, LOC105041471, LOC105041479, LOC105041487, LOC105041504, LOC105041550,
LOC105041555, LOC105041561, LOC105041612, LOC105041622, LOC105041641, LOC105041659, LOC105041660, LOC105041678, LOC105041686, LOC105041690, LOC105041695, LOC105041704, LOC105041707, LOC105041711, LOC105041756, LOC105041779, LOC105041788, LOC105041799, LOC105041837, LOC105041880, LOC105041897, LOC105041908, LOC105041968, LOC105041993, LOC105041994,
LOC105042001, LOC105042024, LOC105042046, LOC105042062, LOC105042067, LOC105042079, LOC105042080, LOC105042107, LOC105042111, LOC105042120, LOC105042160, LOC105042168, LOC105042182, LOC105042185, LOC105042197, LOC105042201, LOC105042203, LOC105042267, LOC105042274, LOC105042283, LOC105042300, LOC105042337, LOC105042360, LOC105042381, LOC105042387,
LOC105042399, LOC105042418, LOC105042436, LOC105042447, LOC105042448, LOC105042460, LOC105042468, LOC105042497, LOC105042509, LOC105042518, LOC105042543, LOC105042550, LOC105042563, LOC105042592, LOC105042603, LOC105042646, LOC105042665, LOC105042668, LOC105042721, LOC105042724, LOC105042769, LOC105042774, LOC105042817, LOC105042830, LOC105042857,
LOC105042860, LOC105042865, LOC105042880, LOC105042904, LOC105042908, LOC105042945, LOC105042976, LOC105042987, LOC105043025, LOC105043048, LOC105043055, LOC105043079, LOC105043100, LOC105043114, LOC105043123, LOC105043132, LOC105043133, LOC105043162, LOC105043169, LOC105043171, LOC105043200, LOC105043210, LOC105043218, LOC105043233, LOC105043244,
LOC105043252, LOC105043261, LOC105043266, LOC105043279, LOC105043300, LOC105043310, LOC105043356, LOC105043357, LOC105043374, LOC105043414, LOC105043451, LOC105043472, LOC105043541, LOC105043574, LOC105043604, LOC105043619, LOC105043621, LOC105043633, LOC105043642, LOC105043657, LOC105043683, LOC105043704, LOC105043718, LOC105043725, LOC105043728,
LOC105043748, LOC105043755, LOC105043767, LOC105043773, LOC105043775, LOC105043785, LOC105043787, LOC105043788, LOC105043811, LOC105043820, LOC105043829, LOC105043834, LOC105043848, LOC105043864, LOC105043871, LOC105043883, LOC105043915, LOC105043918, LOC105043919, LOC105043926, LOC105043933, LOC105043937, LOC105043942, LOC105043945, LOC105043959,
LOC105043968, LOC105043971, LOC105043978, LOC105043993, LOC105044004, LOC105044009, LOC105044012, LOC105044017, LOC105044022, LOC105044048, LOC105044065, LOC105044073, LOC105044084, LOC105044114, LOC105044143, LOC105044164, LOC105044185, LOC105044190, LOC105044198, LOC105044201, LOC105044202, LOC105044206, LOC105044211, LOC105044216, LOC105044255,
LOC105044274, LOC105044297, LOC105044306, LOC105044342, LOC105044403, LOC105044408, LOC105044411, LOC105044457, LOC105044481, LOC105044523, LOC105044540, LOC105044565, LOC105044567, LOC105044575, LOC105044585, LOC105044589, LOC105044591, LOC105044594, LOC105044621, LOC105044634, LOC105044641, LOC105044642, LOC105044664, LOC105044695, LOC105044732,
LOC105044742, LOC105044749, LOC105044777, LOC105044797, LOC105044800, LOC105044815, LOC105044824, LOC105044854, LOC105044860, LOC105044861, LOC105044900, LOC105044919, LOC105044969, LOC105045011, LOC105045013, LOC105045044, LOC105045045, LOC105045050, LOC105045052, LOC105045071, LOC105045078, LOC105045091, LOC105045108, LOC105045139, LOC105045145,
LOC105045148, LOC105045169, LOC105045188, LOC105045204, LOC105045205, LOC105045235, LOC105045236, LOC105045251, LOC105045259, LOC105045264, LOC105045265, LOC105045296, LOC105045300, LOC105045330, LOC105045358, LOC105045382, LOC105045383, LOC105045389, LOC105045401, LOC105045444, LOC105045446, LOC105045457, LOC105045460, LOC105045466, LOC105045473,
LOC105045526, LOC105045530, LOC105045536, LOC105045542, LOC105045556, LOC105045561, LOC105045562, LOC105045570, LOC105045603, LOC105045663, LOC105045684, LOC105045686, LOC105045697, LOC105045712, LOC105045716, LOC105045722, LOC105045738, LOC105045752, LOC105045756, LOC105045771, LOC105045777, LOC105045821, LOC105045827, LOC105045828, LOC105045835,
LOC105045842, LOC105045869, LOC105045881, LOC105045894, LOC105045895, LOC105045925, LOC105045979, LOC105045990, LOC105046007, LOC105046042, LOC105046058, LOC105046117, LOC105046142, LOC105046145, LOC105046170, LOC105046177, LOC105046189, LOC105046197, LOC105046216, LOC105046234, LOC105046235, LOC105046244, LOC105046246, LOC105046253, LOC105046264,
LOC105046279, LOC105046293, LOC105046301, LOC105046326, LOC105046330, LOC105046357, LOC105046383, LOC105046391, LOC105046417, LOC105046421, LOC105046433, LOC105046434, LOC105046440, LOC105046441, LOC105046443, LOC105046445, LOC105046452, LOC105046515, LOC105046522, LOC105046535, LOC105046537, LOC105046568, LOC105046575, LOC105046597, LOC105046599,
LOC105046606, LOC105046614, LOC105046620, LOC105046621, LOC105046659, LOC105046660, LOC105046661, LOC105046696, LOC105046722, LOC105046738, LOC105046740, LOC105046750, LOC105046751, LOC105046811, LOC105046819, LOC105046828, LOC105046841, LOC105046893, LOC105046940, LOC105046961, LOC105046967, LOC105046979, LOC105046992, LOC105047036, LOC105047039,
LOC105047050, LOC105047149, LOC105047200, LOC105047204, LOC105047220, LOC105047222, LOC105047228, LOC105047236, LOC105047238, LOC105047263, LOC105047288, LOC105047295, LOC105047301, LOC105047405, LOC105047422, LOC105047435, LOC105047438, LOC105047450, LOC105047458, LOC105047485, LOC105047494, LOC105047497, LOC105047523, LOC105047545, LOC105047551,
LOC105047566, LOC105047572, LOC105047573, LOC105047589, LOC105047650, LOC105047669, LOC105047681, LOC105047688, LOC105047733, LOC105047739, LOC105047764, LOC105047766, LOC105047779, LOC105047809, LOC105047843, LOC105047850, LOC105047853, LOC105047865, LOC105047873, LOC105047963, LOC105047994, LOC105048006, LOC105048025, LOC105048065, LOC105048081,
LOC105048089, LOC105048090, LOC105048109, LOC105048121, LOC105048129, LOC105048130, LOC105048137, LOC105048187, LOC105048188, LOC105048279, LOC105048280, LOC105048288, LOC105048304, LOC105048347, LOC105048358, LOC105048361, LOC105048404, LOC105048418, LOC105048440, LOC105048441, LOC105048477, LOC105048478, LOC105048481, LOC105048499, LOC105048526,
LOC105048566, LOC105048567, LOC105048568, LOC105048595, LOC105048596, LOC105048603, LOC105048626, LOC105048665, LOC105048670, LOC105048672, LOC105048677, LOC105048707, LOC105048727, LOC105048731, LOC105048746, LOC105048750, LOC105048833, LOC105048834, LOC105048842, LOC105048859, LOC105048867, LOC105048873, LOC105048875, LOC105048876, LOC105048878,
LOC105048893, LOC105048904, LOC105049020, LOC105049044, LOC105049052, LOC105049072, LOC105049101, LOC105049109, LOC105049153, LOC105049209, LOC105049228, LOC105049245, LOC105049246, LOC105049258, LOC105049261, LOC105049336, LOC105049344, LOC105049365, LOC105049372, LOC105049374, LOC105049375, LOC105049388, LOC105049401, LOC105049418, LOC105049420,
LOC105049454, LOC105049478, LOC105049485, LOC105049496, LOC105049536, LOC105049537, LOC105049553, LOC105049578, LOC105049588, LOC105049642, LOC105049655, LOC105049663, LOC105049664, LOC105049764, LOC105049766, LOC105049779, LOC105049781, LOC105049835, LOC105049846, LOC105049850, LOC105049906, LOC105049908, LOC105049916, LOC105049922, LOC105049926,
LOC105049938, LOC105049971, LOC105049977, LOC105049989, LOC105049996, LOC105050006, LOC105050019, LOC105050031, LOC105050049, LOC105050078, LOC105050079, LOC105050091, LOC105050093, LOC105050098, LOC105050132, LOC105050142, LOC105050157, LOC105050163, LOC105050164, LOC105050200, LOC105050217, LOC105050222, LOC105050242, LOC105050271, LOC105050283,
LOC105050292, LOC105050296, LOC105050306, LOC105050372, LOC105050380, LOC105050436, LOC105050462, LOC105050474, LOC105050477, LOC105050478, LOC105050483, LOC105050553, LOC105050557, LOC105050577, LOC105050586, LOC105050604, LOC105050611, LOC105050617, LOC105050657, LOC105050694, LOC105050695, LOC105050720, LOC105050751, LOC105050754, LOC105050769,
LOC105050780, LOC105050790, LOC105050799, LOC105050806, LOC105050820, LOC105050829, LOC105050831, LOC105050836, LOC105050838, LOC105050839, LOC105050840, LOC105050881, LOC105050894, LOC105050928, LOC105050938, LOC105050969, LOC105050986, LOC105051013, LOC105051017, LOC105051089, LOC105051095, LOC105051097, LOC105051100, LOC105051118, LOC105051119,
LOC105051120, LOC105051131, LOC105051141, LOC105051142, LOC105051145, LOC105051152, LOC105051157, LOC105051174, LOC105051188, LOC105051203, LOC105051233, LOC105051279, LOC105051291, LOC105051299, LOC105051322, LOC105051359, LOC105051363, LOC105051378, LOC105051383, LOC105051389, LOC105051428, LOC105051445, LOC105051449, LOC105051458, LOC105051466,
LOC105051493, LOC105051496, LOC105051569, LOC105051570, LOC105051582, LOC105051597, LOC105051603, LOC105051610, LOC105051620, LOC105051630, LOC105051640, LOC105051651, LOC105051659, LOC105051669, LOC105051680, LOC105051710, LOC105051745, LOC105051746, LOC105051773, LOC105051851, LOC105051854, LOC105051874, LOC105051908, LOC105051914, LOC105051941,
LOC105051943, LOC105051945, LOC105051962, LOC105051992, LOC105052000, LOC105052029, LOC105052046, LOC105052055, LOC105052060, LOC105052062, LOC105052066, LOC105052105, LOC105052106, LOC105052111, LOC105052123, LOC105052168, LOC105052219, LOC105052225, LOC105052320, LOC105052326, LOC105052334, LOC105052351, LOC105052374, LOC105052392, LOC105052430,
LOC105052437, LOC105052468, LOC105052490, LOC105052497, LOC105052505, LOC105052516, LOC105052535, LOC105052540, LOC105052546, LOC105052566, LOC105052571, LOC105052577, LOC105052602, LOC105052603, LOC105052632, LOC105052667, LOC105052678, LOC105052689, LOC105052715, LOC105052723, LOC105052730, LOC105052732, LOC105052753, LOC105052755, LOC105052767,
LOC105052776, LOC105052811, LOC105052814, LOC105052863, LOC105052879, LOC105052888, LOC105052898, LOC105052904, LOC105052922, LOC105052926, LOC105052929, LOC105052936, LOC105052953, LOC105052955, LOC105052961, LOC105052973, LOC105052974, LOC105052981, LOC105052983, LOC105053009, LOC105053010, LOC105053018, LOC105053032, LOC105053033, LOC105053054,
LOC105053056, LOC105053060, LOC105053078, LOC105053079, LOC105053080, LOC105053082, LOC105053099, LOC105053107, LOC105053108, LOC105053143, LOC105053162, LOC105053167, LOC105053179, LOC105053186, LOC105053202, LOC105053224, LOC105053272, LOC105053273, LOC105053303, LOC105053318, LOC105053334, LOC105053358, LOC105053460, LOC105053477, LOC105053492,
LOC105053497, LOC105053499, LOC105053508, LOC105053515, LOC105053519, LOC105053537, LOC105053556, LOC105053637, LOC105053702, LOC105053720, LOC105053730, LOC105053777, LOC105053785, LOC105053788, LOC105053803, LOC105053804, LOC105053817, LOC105053847, LOC105053854, LOC105053865, LOC105053872, LOC105053881, LOC105053883, LOC105053884, LOC105053893,
LOC105053900, LOC105053903, LOC105053930, LOC105053951, LOC105053974, LOC105053981, LOC105053992, LOC105054012, LOC105054019, LOC105054041, LOC105054042, LOC105054047, LOC105054051, LOC105054104, LOC105054106, LOC105054118, LOC105054136, LOC105054151, LOC105054162, LOC105054218, LOC105054221, LOC105054223, LOC105054253, LOC105054256, LOC105054273,
LOC105054295, LOC105054297, LOC105054341, LOC105054361, LOC105054365, LOC105054377, LOC105054408, LOC105054422, LOC105054425, LOC105054433, LOC105054437, LOC105054438, LOC105054473, LOC105054474, LOC105054487, LOC105054492, LOC105054499, LOC105054525, LOC105054547, LOC105054557, LOC105054563, LOC105054586, LOC105054589, LOC105054595, LOC105054611,
LOC105054634, LOC105054677, LOC105054717, LOC105054722, LOC105054723, LOC105054733, LOC105054741, LOC105054779, LOC105054801, LOC105054816, LOC105054824, LOC105054837, LOC105054858, LOC105054862, LOC105054948, LOC105054949, LOC105054975, LOC105054989, LOC105054998, LOC105055000, LOC105055009, LOC105055025, LOC105055033, LOC105055063, LOC105055097,
LOC105055120, LOC105055122, LOC105055155, LOC105055170, LOC105055172, LOC105055194, LOC105055208, LOC105055301, LOC105055302, LOC105055314, LOC105055335, LOC105055338, LOC105055360, LOC105055364, LOC105055367, LOC105055368, LOC105055374, LOC105055377, LOC105055400, LOC105055437, LOC105055439, LOC105055442, LOC105055462, LOC105055469, LOC105055475,
LOC105055478, LOC105055483, LOC105055484, LOC105055492, LOC105055502, LOC105055514, LOC105055516, LOC105055521, LOC105055552, LOC105055553, LOC105055576, LOC105055593, LOC105055626, LOC105055644, LOC105055659, LOC105055674, LOC105055677, LOC105055678, LOC105055719, LOC105055725, LOC105055727, LOC105055749, LOC105055763, LOC105055783, LOC105055830,
LOC105055850, LOC105055880, LOC105055887, LOC105055901, LOC105055925, LOC105055926, LOC105055935, LOC105055940, LOC105055963, LOC105055967, LOC105056028, LOC105056037, LOC105056049, LOC105056055, LOC105056072, LOC105056074, LOC105056088, LOC105056096, LOC105056097, LOC105056105, LOC105056110, LOC105056114, LOC105056124, LOC105056144, LOC105056155,
LOC105056171, LOC105056183, LOC105056184, LOC105056222, LOC105056239, LOC105056242, LOC105056250, LOC105056253, LOC105056260, LOC105056276, LOC105056293, LOC105056351, LOC105056356, LOC105056368, LOC105056388, LOC105056404, LOC105056421, LOC105056426, LOC105056440, LOC105056452, LOC105056464, LOC105056469, LOC105056471, LOC105056484, LOC105056490,
LOC105056505, LOC105056507, LOC105056516, LOC105056527, LOC105056530, LOC105056533, LOC105056551, LOC105056556, LOC105056582, LOC105056587, LOC105056646, LOC105056654, LOC105056656, LOC105056657, LOC105056665, LOC105056677, LOC105056680, LOC105056686, LOC105056703, LOC105056704, LOC105056713, LOC105056728, LOC105056747, LOC105056765, LOC105056777,
LOC105056797, LOC105056807, LOC105056827, LOC105056831, LOC105056870, LOC105056879, LOC105056885, LOC105056922, LOC105056923, LOC105056932, LOC105056947, LOC105056966, LOC105056986, LOC105056989, LOC105057003, LOC105057006, LOC105057013, LOC105057018, LOC105057019, LOC105057034, LOC105057036, LOC105057039, LOC105057082, LOC105057102, LOC105057103,
LOC105057111, LOC105057129, LOC105057130, LOC105057156, LOC105057159, LOC105057186, LOC105057187, LOC105057205, LOC105057219, LOC105057225, LOC105057227, LOC105057231, LOC105057240, LOC105057246, LOC105057289, LOC105057342, LOC105057358, LOC105057378, LOC105057384, LOC105057388, LOC105057391, LOC105057450, LOC105057462, LOC105057471, LOC105057479,
LOC105057514, LOC105057522, LOC105057538, LOC105057550, LOC105057568, LOC105057592, LOC105057601, LOC105057606, LOC105057607, LOC105057686, LOC105057690, LOC105057701, LOC105057717, LOC105057725, LOC105057759, LOC105057787, LOC105057803, LOC105057805, LOC105057814, LOC105057844, LOC105057863, LOC105057889, LOC105057912, LOC105057964, LOC105057965,
LOC105057970, LOC105057983, LOC105057997, LOC105058013, LOC105058026, LOC105058041, LOC105058071, LOC105058096, LOC105058116, LOC105058131, LOC105058135, LOC105058144, LOC105058159, LOC105058165, LOC105058169, LOC105058190, LOC105058191, LOC105058212, LOC105058222, LOC105058236, LOC105058252, LOC105058254, LOC105058260, LOC105058310, LOC105058363,
LOC105058372, LOC105058417, LOC105058433, LOC105058457, LOC105058478, LOC105058504, LOC105058511, LOC105058527, LOC105058530, LOC105058531, LOC105058532, LOC105058541, LOC105058592, LOC105058649, LOC105058665, LOC105058678, LOC105058710, LOC105058711, LOC105058712, LOC105058723, LOC105058730, LOC105058738, LOC105058745, LOC105058746, LOC105058747,
LOC105058782, LOC105058793, LOC105058799, LOC105058830, LOC105058832, LOC105058847, LOC105058889, LOC105058903, LOC105058911, LOC105058912, LOC105058928, LOC105058950, LOC105058958, LOC105058991, LOC105059003, LOC105059005, LOC105059011, LOC105059042, LOC105059050, LOC105059078, LOC105059120, LOC105059131, LOC105059136, LOC105059163, LOC105059172,
LOC105059178, LOC105059179, LOC105059193, LOC105059197, LOC105059198, LOC105059202, LOC105059211, LOC105059241, LOC105059273, LOC105059274, LOC105059277, LOC105059288, LOC105059299, LOC105059338, LOC105059343, LOC105059349, LOC105059368, LOC105059407, LOC105059409, LOC105059428, LOC105059432, LOC105059445, LOC105059448, LOC105059467, LOC105059494,
LOC105059516, LOC105059521, LOC105059544, LOC105059572, LOC105059574, LOC105059585, LOC105059591, LOC105059592, LOC105059595, LOC105059613, LOC105059623, LOC105059641, LOC105059647, LOC105059654, LOC105059678, LOC105059687, LOC105059688, LOC105059704, LOC105059718, LOC105059733, LOC105059742, LOC105059783, LOC105059800, LOC105059801, LOC105059827,
LOC105059928, LOC105059946, LOC105059948, LOC105059958, LOC105059980, LOC105059999, LOC105060012, LOC105060015, LOC105060016, LOC105060044, LOC105060084, LOC105060087, LOC105060091, LOC105060125, LOC105060128, LOC105060139, LOC105060147, LOC105060149, LOC105060155, LOC105060175, LOC105060177, LOC105060204, LOC105060234, LOC105060243, LOC105060253,
LOC105060257, LOC105060271, LOC105060324, LOC105060335, LOC105060348, LOC105060380, LOC105060381, LOC105060393, LOC105060407, LOC105060409, LOC105060412, LOC105060428, LOC105060439, LOC105060461, LOC105060476, LOC105060491, LOC105060494, LOC105060517, LOC105060530, LOC105060536, LOC105060553, LOC105060575, LOC105060578, LOC105060593, LOC105060666,
LOC105060699, LOC105060775, LOC105060782, LOC105060783, LOC105060792, LOC105060822, LOC105060839, LOC105060880, LOC105060907, LOC105060909, LOC105060937, LOC105060953, LOC105060976, LOC105060984, LOC105060991, LOC105061003, LOC105061013, LOC105061038, LOC105061048, LOC105061076, LOC105061125, LOC105061162, LOC105061169, LOC105061177, LOC105061192,
LOC105061235, LOC105061267, LOC105061272, LOC105061292, LOC105061302, LOC105061313, LOC105061318, LOC105061355, LOC105061364, LOC105061417, LOC105061425, LOC105061439, LOC105061453, LOC105061460, LOC105061469, LOC105061476, LOC105061500, LOC105061508, LOC105061509, LOC105061511, LOC105061522, LOC105061569, LOC105061583, rps19, TRNAA-CGC,
TRNAF-GAA, TRNAG-UCC, TRNAK-CUU, TRNAL-AAG, TRNAP-CGG, TRNAQ-CUG, TRNAR-CCU, TRNAR-UCG, TRNAS-GCU, TRNAT-CGU, TRNAT-UGU, TRNAV-AAC, TRNAY-GUA, trnE-UUC, trnT-GGU, trnY-GUA

Product: ethylene-responsive transcription factor ABI4-like
